Organism: Companilactobacillus nodensis DSM 19682 = JCM 14932 = NBRC 107160. Proteins placed by automatic annotation (unreviewed entries).

Sub-pathway: XMP from IMP
Step 1 of 1: IMP dehydrogenase (EC 1.1.1.205). Genes: guaB (FD03_GL001103, A0A0R1KCE4)
  IMP + NAD(+) + H2O = XMP + NADH + H(+) [RHEA:11708]

Pathway: XMP biosynthesis via de novo pathway (purine metabolism) in Companilactobacillus nodensis DSM 19682 = JCM 14932 = NBRC 107160.
